Organism: Malaciobacter molluscorum LMG 25693. Proteins placed by automatic annotation (unreviewed entries).

Sub-pathway: ADP-L-glycero-beta-D-manno-heptose from D-glycero-beta-D-manno-heptose 7-phosphate
Step 3 of 4: D-glycero-beta-D-manno-heptose 1-phosphate adenylyltransferase (EC 2.7.7.70); D-glycero-beta-D-manno-heptose-7-phosphate kinase (EC 2.7.1.167). Genes: hldE (CPU12_11590, A0A2G1DFG8)
  D-glycero-beta-D-manno-heptose 1-phosphate + ATP + H(+) = ADP-D-glycero-beta-D-manno-heptose + diphosphate [RHEA:27465]
  D-glycero-beta-D-manno-heptose 7-phosphate + ATP = D-glycero-beta-D-manno-heptose 1,7-bisphosphate + ADP + H(+) [RHEA:27473]

Pathway: ADP-L-glycero-beta-D-manno-heptose biosynthesis (nucleotide-sugar biosynthesis) in Malaciobacter molluscorum LMG 25693.
